A KEGG organism pathway
Organism: Serratia quinivorans (Prokaryotes > Bacteria > Enterobacteria > Serratia)
Projected from a reference pathway through KEGG orthologs, so not all of it need apply to this organism.
Only part of this genome's gene assignments is listed here.

## Genes
- rpoA (E4343_18160): DNA-directed RNA polymerase subunit alpha [K03040; EC 2.7.7.6]
- rpoB (E4343_14820): DNA-directed RNA polymerase subunit beta [K03043; EC 2.7.7.6]
- rpoC (E4343_14815): DNA-directed RNA polymerase subunit beta' [K03046; EC 2.7.7.6]
- rpoZ (E4343_16520): DNA-directed RNA polymerase subunit omega [K03060; EC 2.7.7.6]

Name of this pathway: RNA polymerase - Serratia quinivorans
KEGG pathway squ03020
Class: Genetic Information Processing > Transcription
